XMP biosynthesis via de novo pathway in Pseudomonas silesiensis

Class: Purine metabolism. Proteins placed by automatic annotation (unreviewed entries).

Sub-pathway: XMP from IMP
Step 1 of 1: IMP dehydrogenase (EC 1.1.1.205). Genes: guaB (PMA3_24125, A0A191YZA3)
  IMP + NAD(+) + H2O = XMP + NADH + H(+) [RHEA:11708]
